A KEGG organism pathway
Organism: Williamsia herbipolensis (Prokaryotes > Bacteria > Actinomycetota > Williamsia)
Genes are placed on KEGG's reference pathway by orthology. The organism may not use every step.

Reactions
* Cholesterol => Cholest-4-en-3-one. Cholesterol + Oxygen <=> Cholest-4-en-3-one + Hydrogen peroxide (R01459, EC 1.1.3.6). Catalysed by cholesterol oxidase: OG579_17315, OG579_21000, OG579_13325, OG579_14415.
* Cholest-4-en-3-one => Delta4-Dafachronic acid. Cholest-4-en-3-one + 6 Reduced ferredoxin + 6 H+ + 3 Oxygen <=> Delta4-Dafachronic acid + 6 Oxidized ferredoxin + 4 H2O (R11357, EC 1.14.15.29). Catalysed by cholest-4-en-3-one 26-monooxygenase: OG579_07835, OG579_09325, OG579_13015.
* Androstenedione => Androsta-1,4-diene-3,17-dione. Androstenedione + Acceptor <=> Androsta-1,4-diene-3,17-dione + Reduced acceptor (R09884, EC 1.3.99.4). Catalysed by 3-oxosteroid 1-dehydrogenase: kstD (OG579_17595).
* Androsta-1,4-diene-3,17-dione => 9alpha-Hydroxyandrosta-1,4-diene-3,17-dione. Androsta-1,4-diene-3,17-dione + 2 Reduced ferredoxin + 2 H+ + Oxygen <=> 9alpha-Hydroxyandrosta-1,4-diene-3,17-dione + 2 Oxidized ferredoxin + H2O (R09860, EC 1.14.15.30). Catalysed by 3-ketosteroid 9alpha-monooxygenase subunit A: OG579_17630, OG579_02805; 3-ketosteroid 9alpha-monooxygenase subunit B: OG579_07530, OG579_14775.
* 3-Hydroxy-9,10-secoandrosta-1,3,5(10)-triene-9,17-dione => 3,4-Dihydroxy-9,10-secoandrosta-1,3,5(10)-triene-9,17-dione. 3-Hydroxy-9,10-secoandrosta-1,3,5(10)-triene-9,17-dione + Reduced FMN + Oxygen <=> 3,4-Dihydroxy-9,10-secoandrosta-1,3,5(10)-triene-9,17-dione + FMN + H2O (R09819, EC 1.14.14.12). Catalysed by 3-hydroxy-9,10-secoandrosta-1,3,5(10)-triene-9,17-dione monooxygenase: OG579_17635; 3-hydroxy-9,10-secoandrosta-1,3,5(10)-triene-9,17-dione monooxygenase reductase component: OG579_17645.
* 3,4-Dihydroxy-9,10-secoandrosta-1,3,5(10)-triene-9,17-dione => 3-Hydroxy-5,9,17-trioxo-4,5:9,10-disecoandrosta-1(10),2-dien-4-oate. 3,4-Dihydroxy-9,10-secoandrosta-1,3,5(10)-triene-9,17-dione + Oxygen <=> 3-Hydroxy-5,9,17-trioxo-4,5:9,10-disecoandrosta-1(10),2-dien-4-oate (R04597, EC 1.13.11.25). Catalysed by 3,4-dihydroxy-9,10-secoandrosta-1,3,5(10)-triene-9,17-dione 4,5-dioxygenase: OG579_17640.
* 3-[(3aS,4S,7aS)-7a-Methyl-1,5-dioxo-octahydro-1H-inden-4-yl]propanoate => 3-[(3aS,4S,7aS)-7a-Methyl-1,5-dioxo-octahydro-1H-inden-4-yl]propanoyl-CoA. ATP + 3-[(3aS,4S,7aS)-7a-Methyl-1,5-dioxo-octahydro-1H-inden-4-yl]propanoate + CoA <=> AMP + Diphosphate + 3-[(3aS,4S,7aS)-7a-Methyl-1,5-dioxo-octahydro-1H-inden-4-yl]propanoyl-CoA (R10769, EC 6.2.1.41). Catalysed by HIP---CoA ligase: OG579_09490.
* 5-Androstene-3,17-dione <=> Androstenedione (R09955, EC 5.3.3.1). Catalysed by steroid Delta-isomerase: OG579_09315, OG579_12645.

The pathway described above: Steroid degradation - Williamsia herbipolensis
KEGG pathway whr00984
Class: Metabolism > Xenobiotics biodegradation and metabolism
